GRMZM2G034110 targets
Zea mays, PlantRegMap

Family: MYB_related
Method: promoter motif matches that lie in conserved elements or pass the FunTFBS conservation filter

Targets with a functional binding site (FunTFBS) (27):
GRMZM2G417525 GRMZM2G099270 GRMZM5G870219 GRMZM2G457699 GRMZM2G162216 GRMZM2G157296 GRMZM2G119527 GRMZM2G067022 GRMZM2G044038 GRMZM2G082034 GRMZM2G021256 GRMZM2G468585 GRMZM2G162233 GRMZM2G353147 GRMZM2G161891 GRMZM2G099285 GRMZM2G176881 GRMZM2G116526 GRMZM2G405203 GRMZM2G013821 GRMZM2G178079 GRMZM2G426150 GRMZM2G381051 GRMZM5G833699 GRMZM2G025748
GRMZM2G051059 GRMZM2G312521

Targets with a motif in a conserved element (40):
AC207628.4_FG010, GRMZM2G102382, GRMZM2G071790, GRMZM2G703402, GRMZM5G822438, GRMZM2G034120, GRMZM2G358205, GRMZM5G851921, GRMZM2G074017, GRMZM2G419606, GRMZM2G305007, GRMZM5G844344, GRMZM2G125557, GRMZM2G073950, GRMZM2G004352, GRMZM2G102365, GRMZM2G180951, GRMZM2G174202, GRMZM2G175008, GRMZM2G177300, GRMZM2G314488, GRMZM5G881779, GRMZM2G115000, GRMZM2G009958, GRMZM2G383093,
GRMZM2G077299, GRMZM2G074664, GRMZM5G826875, GRMZM2G092432, GRMZM2G368755, GRMZM2G405090, GRMZM5G863837, AC206788.3_FG008, GRMZM2G066225, GRMZM2G000842, GRMZM2G132628, GRMZM2G120724, GRMZM2G035741, GRMZM2G114748, GRMZM2G394732
